Coenzyme metabolism > tetrahydrofolate metabolism > tetrahydrofolate (THF) interconversions
Beta vulgaris subsp. vulgaris, MapMan bin assignment (MapMan store resource 534)

Identifier: 7.5.7
Parent bin: Coenzyme metabolism > tetrahydrofolate metabolism
Child terms with annotated genes: Coenzyme metabolism > tetrahydrofolate metabolism > tetrahydrofolate (THF) interconversions > 10-formyl-THF synthetase (1); Coenzyme metabolism > tetrahydrofolate metabolism > tetrahydrofolate (THF) interconversions > bifunctional 5,10-methylene-THF dehydrogenase and 5,10-methenyl-THF cyclohydrolase (4); Coenzyme metabolism > tetrahydrofolate metabolism > tetrahydrofolate (THF) interconversions > 5,10-methenyl-THF synthetase (1); Coenzyme metabolism > tetrahydrofolate metabolism > tetrahydrofolate (THF) interconversions > 5,10-methylene-THF reductase (1); Coenzyme metabolism > tetrahydrofolate metabolism > tetrahydrofolate (THF) interconversions > 5-formyl-THF cycloligase (1)

Coenzyme metabolism > tetrahydrofolate metabolism > tetrahydrofolate (THF) interconversions > 10-formyl-THF synthetase (1):
bv4_071540_twmh

Coenzyme metabolism > tetrahydrofolate metabolism > tetrahydrofolate (THF) interconversions > bifunctional 5,10-methylene-THF dehydrogenase and 5,10-methenyl-THF cyclohydrolase (4):
- bv1_005850_toej
- bv2_045600_mwhi
- bv7_173850_qioi
- bv_001570_ytmp

Coenzyme metabolism > tetrahydrofolate metabolism > tetrahydrofolate (THF) interconversions > 5,10-methenyl-THF synthetase (1):
bv1_011960_jaiq

Coenzyme metabolism > tetrahydrofolate metabolism > tetrahydrofolate (THF) interconversions > 5,10-methylene-THF reductase (1):
bv3_059580_tthy

Coenzyme metabolism > tetrahydrofolate metabolism > tetrahydrofolate (THF) interconversions > 5-formyl-THF cycloligase (1):
- bv5_115860_oqyp
